Histidine metabolism - Brenneria goodwinii
KEGG pathway bgj00340
Organism: Brenneria goodwinii (Prokaryotes > Bacteria > Enterobacteria > Brenneria)
Derived from the reference map by orthology, which does not show that the pathway is active here.
Only part of this genome's gene assignments is listed here.
Class: Metabolism > Amino acid metabolism

Histidine biosynthesis, PRPP => histidine (module M00026, complete in this genome):
Step 1: 5-Phospho-alpha-D-ribose 1-diphosphate <=> 1-(5-Phospho-D-ribosyl)-ATP. 1-(5-Phospho-D-ribosyl)-ATP + Diphosphate <=> ATP + 5-Phospho-alpha-D-ribose 1-diphosphate (R01071, EC 2.4.2.17). Catalysed by ATP phosphoribosyltransferase: hisG (AWC36_09145).
Step 2: 1-(5-Phospho-D-ribosyl)-ATP => Phosphoribosyl-AMP. 1-(5-Phospho-D-ribosyl)-ATP + H2O <=> Phosphoribosyl-AMP + Diphosphate (R04035, EC 3.6.1.31). Catalysed by phosphoribosyl-AMP cyclohydrolase / phosphoribosyl-ATP pyrophosphohydrolase: AWC36_09180.
Step 3: Phosphoribosyl-AMP => 5-(5-Phospho-D-ribosylaminoformimino)-1-(5-phosphoribosyl)-imidazole-4-carboxamide. Phosphoribosyl-AMP + H2O <=> 5-(5-Phospho-D-ribosylaminoformimino)-1-(5-phosphoribosyl)-imidazole-4-carboxamide (R04037, EC 3.5.4.19). Catalysed by phosphoribosyl-AMP cyclohydrolase / phosphoribosyl-ATP pyrophosphohydrolase: AWC36_09180.
Step 4: 5-(5-Phospho-D-ribosylaminoformimino)-1-(5-phosphoribosyl)-imidazole-4-carboxamide <=> N-(5'-Phospho-D-1'-ribulosylformimino)-5-amino-1-(5''-phospho-D-ribosyl)-4-imidazolecarboxamide (R04640, EC 5.3.1.16). Catalysed by phosphoribosylformimino-5-aminoimidazole carboxamide ribotide isomerase: AWC36_09170.
Step 5: N-(5'-Phospho-D-1'-ribulosylformimino)-5-amino-1-(5''-phospho-D-ribosyl)-4-imidazolecarboxamide => D-erythro-1-(Imidazol-4-yl)glycerol 3-phosphate. N-(5'-Phospho-D-1'-ribulosylformimino)-5-amino-1-(5''-phospho-D-ribosyl)-4-imidazolecarboxamide + L-Glutamine <=> D-erythro-1-(Imidazol-4-yl)glycerol 3-phosphate + 1-(5'-Phosphoribosyl)-5-amino-4-imidazolecarboxamide + L-Glutamate (R04558, EC 4.3.2.10). Catalysed by imidazole glycerol-phosphate synthase subunit HisF: AWC36_09175; imidazole glycerol-phosphate synthase subunit HisH: hisH (AWC36_09165).
Step 6: D-erythro-1-(Imidazol-4-yl)glycerol 3-phosphate => 3-(Imidazol-4-yl)-2-oxopropyl phosphate. D-erythro-1-(Imidazol-4-yl)glycerol 3-phosphate <=> 3-(Imidazol-4-yl)-2-oxopropyl phosphate + H2O (R03457, EC 4.2.1.19). Catalysed by imidazoleglycerol-phosphate dehydratase / histidinol-phosphatase: AWC36_09160.
Step 7: 3-(Imidazol-4-yl)-2-oxopropyl phosphate <=> L-Histidinol phosphate. L-Histidinol phosphate + 2-Oxoglutarate <=> 3-(Imidazol-4-yl)-2-oxopropyl phosphate + L-Glutamate (R03243, EC 2.6.1.9). Catalysed by histidinol-phosphate aminotransferase: AWC36_09155, AWC36_22580.
Step 8: L-Histidinol phosphate => L-Histidinol. L-Histidinol phosphate + H2O <=> L-Histidinol + Orthophosphate (R03013, EC 3.1.3.15). Catalysed by imidazoleglycerol-phosphate dehydratase / histidinol-phosphatase: AWC36_09160.
Step 9: L-Histidinol => L-Histidinal. L-Histidinol + NAD+ <=> L-Histidinal + NADH + H+ (R03012, EC 1.1.1.23). Catalysed by histidinol dehydrogenase: hisD (AWC36_09150).
Step 10: L-Histidinal => L-Histidine. L-Histidinal + H2O + NAD+ <=> L-Histidine + NADH + H+ (R01163, EC 1.1.1.23). Catalysed by histidinol dehydrogenase: hisD.

Histidine degradation, histidine => N-formiminoglutamate => glutamate (module M00045, complete in this genome):
Step 1: L-Histidine => Urocanate. L-Histidine <=> Urocanate + Ammonia (R01168, EC 4.3.1.3). Catalysed by histidine ammonia-lyase: AWC36_22590.
Step 2: Urocanate => 4-Imidazolone-5-propanoate. 4-Imidazolone-5-propanoate <=> Urocanate + H2O (R02914, EC 4.2.1.49). Catalysed by urocanate hydratase: AWC36_22585.
Step 3: 4-Imidazolone-5-propanoate => N-Formimino-L-glutamate. 4-Imidazolone-5-propanoate + H2O <=> N-Formimino-L-glutamate (R02288, EC 3.5.2.7). Catalysed by imidazolonepropionase: AWC36_22615.
Step 4: N-Formimino-L-glutamate => N-Formyl-L-glutamate. N-Formimino-L-glutamate + H2O <=> N-Formyl-L-glutamate + Ammonia (R02286, EC 3.5.3.13). Catalysed by formimidoylglutamate deiminase: AWC36_10355.
Step 5: N-Formyl-L-glutamate => L-Glutamate. N-Formyl-L-glutamate + H2O <=> Formate + L-Glutamate (R00525, EC 3.5.1.68). Catalysed by N-formylglutamate deformylase: AWC36_10350.

Further reactions:
- L-Glutamate + L-Cysteine => gamma-L-Glutamyl-L-cysteine. ATP + L-Glutamate + L-Cysteine <=> ADP + Orthophosphate + gamma-L-Glutamyl-L-cysteine (R00894, EC 6.3.2.2). Catalysed by glutamate---cysteine ligase: AWC36_01395.

Modules complete in this genome:
- Histidine biosynthesis, PRPP => histidine (M00026)
- Histidine degradation, histidine => N-formiminoglutamate => glutamate (M00045)
